GMP biosynthesis in Chryseobacterium koreense CCUG 49689

Class: Purine metabolism. Proteins placed by automatic annotation (unreviewed entries).

Sub-pathway: GMP from XMP (L-Gln route)
Step 1 of 1: GMP synthase (glutamine-hydrolyzing) (EC 6.3.5.2). Genes: guaA (ACM44_08370, A0A0J7IY63)
  XMP + L-glutamine + ATP + H2O = GMP + L-glutamate + AMP + diphosphate + 2 H(+) [RHEA:11680]
